LPS lipid A biosynthesis in Aquaticitalea lipolytica

Class: Bacterial outer membrane biogenesis. Proteins placed by automatic annotation (unreviewed entries).

Member: UDP-3-O-(3-hydroxymyristoyl)glucosamine N-acyltransferase (EC 2.3.1.191). Genes: lpxD (GCM10011531_15390, A0A8J2TSJ9), lpxD (GCM10011531_19680, A0A8J2TTG3)
  a UDP-3-O-[(3R)-3-hydroxyacyl]-alpha-D-glucosamine + a (3R)-hydroxyacyl-[ACP] = a UDP-2-N,3-O-bis[(3R)-3-hydroxyacyl]-alpha-D-glucosamine + holo-[ACP] + H(+) [RHEA:53836]
